Pathway: Spliceosome - Pestalotiopsis fici
KEGG pathway pfy03040
Organism: Pestalotiopsis fici (Eukaryotes > Fungi > Ascomycetes > Sordariomycetes)
Derived from the reference map by orthology, which does not show that the pathway is active here.
Class: Genetic Information Processing > Transcription

After transcription, eukaryotic mRNA precursors contain protein-coding exons and noncoding introns. In the following splicing, introns are excised and exons are joined by a macromolecular complex, the spliceosome. The standard spliceosome is made up of five small nuclear ribonucleoproteins (snRNPs), U1, U2, U4, U5, and U6 snRNPs, and several spliceosome-associated proteins (SAPs). Spliceosomes are not a simple stable complex, but a dynamic family of particles that assemble on the mRNA precursor and help fold it into a conformation that allows transesterification to proceed. Various spliceosome forms (e.g. A-, B- and C-complexes) have been identified.

## Genes
- PFICI_10901: Branchpoint-bridging protein [K13095]
- PFICI_00269: Splicing factor U2AF subunit A [K12836]
- PFICI_01966: hypothetical protein [K12837]
- PFICI_01212: Pre-mRNA-processing ATP-dependent RNA helicase PRP5 [K12811; EC 5.6.2.7]
- PFICI_10550: ATP-dependent RNA helicase SUB2 [K12812; EC 5.6.2.7]
- PFICI_01554: Pre-mRNA-splicing ATP-dependent RNA helicase prp28 [K12858; EC 5.6.2.7]
- PFICI_00569: Pre-mRNA-splicing factor brr2 [K12854; EC 5.6.2.6]
- PFICI_13660: U5 small nuclear ribonucleoprotein component [K12852]
- PFICI_06659: Pre-mRNA-splicing factor ATP-dependent RNA helicase-like protein cdc28 [K12813; EC 5.6.2.6]
- PFICI_11536: hypothetical protein [K28512]
- PFICI_14045: hypothetical protein [K28450]
- PFICI_08096: hypothetical protein [K28527]
- PFICI_15305: Pre-mRNA-splicing factor ATP-dependent RNA helicase prp16 [K12815; EC 5.6.2.6]
- PFICI_13748: hypothetical protein [K12816]
- PFICI_12989: hypothetical protein [K12817]
- PFICI_02893: Pre-mRNA-splicing factor SLU7 [K12819]
- PFICI_04488: Pre-mRNA-splicing factor ATP-dependent RNA helicase prp22 [K12818; EC 5.6.2.6]
- PFICI_11344: pre-mRNA-splicing factor ATP-dependent RNA helicase prp43 [K12820; EC 5.6.2.6]
- PFICI_11635: hypothetical protein [K12820; EC 5.6.2.6]
- PFICI_13651: hypothetical protein [K12820; EC 5.6.2.6]
- PFICI_13737: hypothetical protein [K12820; EC 5.6.2.6]
- PFICI_01933: hypothetical protein [K11086]
- PFICI_02020: hypothetical protein [K11087]
- PFICI_07806: small nuclear ribonucleoprotein Sm D2 [K11096]
- PFICI_11121: Small nuclear ribonucleoprotein Sm D3 [K11088]
- PFICI_04438: Small nuclear ribonucleoprotein E [K11097]
- PFICI_11348: small nuclear ribonucleoprotein F [K11098]
- PFICI_13239: putative small nuclear ribonucleoprotein G [K11099]
- PFICI_12466: hypothetical protein [K11093]
- PFICI_13367: hypothetical protein [K11095]
- PFICI_01485: hypothetical protein [K12821]
- PFICI_05320: ATP-dependent RNA helicase DBP2 [K12823; EC 5.6.2.7]
- PFICI_04533: U2 small nuclear ribonucleoprotein A' [K11092]
- PFICI_00613: hypothetical protein [K11094]
- PFICI_02829: hypothetical protein [K12825]
- PFICI_15328: hypothetical protein [K12826]
- PFICI_11579: hypothetical protein [K12827]
- PFICI_02016: U2 snRNP component prp10 [K12828]
- PFICI_09256: hypothetical protein [K12829]
- PFICI_03785: Pre-mRNA-splicing factor rse-1 [K12830]
- PFICI_08210: hypothetical protein [K12831]
- PFICI_01373: hypothetical protein [K12833]
- PFICI_05574: PHD finger-like domain-containing protein 5B [K12834]
- PFICI_09958: hypothetical protein [K12839]
- PFICI_06766: hypothetical protein [K12840]
- PFICI_10294: hypothetical protein [K12842]
- PFICI_05897: putative U6 snRNA-associated Sm-like protein LSm3 [K12622]
- PFICI_05132: U6 snRNA-associated Sm-like protein LSm4 [K12623]
- PFICI_00987: U6 snRNA-associated Sm-like protein LSm6 [K12625]
- PFICI_02825: hypothetical protein [K12626]
- PFICI_00526: U6 snRNA-associated Sm-like protein LSm8 [K12627]
- PFICI_07314: hypothetical protein [K12843]
- PFICI_00232: hypothetical protein [K12662]
- PFICI_13252: Peptidyl-prolyl cis-trans isomerase H [K09567; EC 5.2.1.8]
- PFICI_01533: hypothetical protein [K12844]
- PFICI_07133: ribonucleoprotein-associated protein [K12845]
- PFICI_13067: Pre-mRNA-splicing factor prp1 [K12855]
- PFICI_05805: Pre-mRNA-processing-splicing factor 8 [K12856]
- PFICI_02133: hypothetical protein [K12857]
- PFICI_08339: hypothetical protein [K12846]
- PFICI_10944: hypothetical protein [K12847]
- PFICI_14950: hypothetical protein [K11984]
- PFICI_03061: hypothetical protein [K12849]
- PFICI_12701: hypothetical protein [K10599; EC 2.3.2.27]
- PFICI_04624: Pre-mRNA-splicing factor cef-1 [K12860]
- PFICI_07115: hypothetical protein [K12861]
- PFICI_00634: Pre-mRNA-splicing factor prp46 [K12862]
- PFICI_07995: Pre-mRNA-splicing factor cwc15 [K12863]
- PFICI_02176: hypothetical protein [K12864]
- PFICI_06990: Heat shock protein SSB1 [K03283]
- PFICI_08718: Heat shock protein [K03283]
- PFICI_08317: Pre-mRNA-processing protein 45 [K06063]
- PFICI_05231: Pre-mRNA-splicing factor SYF1 [K12867]
- PFICI_03746: Pre-mRNA-splicing factor syf-2 [K12868]
- PFICI_01534: Pre-mRNA-splicing factor clf1 [K12869]
- PFICI_03062: Pre-mRNA-splicing factor ISY1 [K12870]
- PFICI_09880: Peptidyl-prolyl cis-trans isomerase-like 1 [K12733; EC 5.2.1.8]
- PFICI_06024: hypothetical protein [K12871]
- PFICI_02451: Pre-mRNA-splicing factor slt-11 [K12872]
- PFICI_07475: Cell cycle control protein cwf14 [K12873]
- PFICI_11763: hypothetical protein [K12874]
- PFICI_05037: hypothetical protein [K13106]
- PFICI_13792: hypothetical protein [K13107]
- PFICI_14405: hypothetical protein [K13108]
- PFICI_11578: ATP-dependent RNA helicase FAL1 [K13025; EC 5.6.2.7]
- PFICI_07165: RNA-binding protein C23A1.09 [K12876]
- PFICI_00670: Protein mago nashi [K12877]
- PFICI_11764: hypothetical protein [K12878]
- PFICI_04642: hypothetical protein [K12879]
- PFICI_01536: hypothetical protein [K12880]
- PFICI_01357: hypothetical protein [K12881]
- PFICI_09430: hypothetical protein [K12881]
- PFICI_01861: hypothetical protein [K13174]
- PFICI_07748: hypothetical protein [K12882]
- PFICI_08021: hypothetical protein [K12883]
